Organism: Sediminicola YIK13, genome GCF_001430825.1 (Bacteroidota); 6 of 9 orthologous groups of one pathway present.

- SecA, Preprotein translocase subunit SecA (COG0653): SB49_RS06875 (WP_062055103.1, 1120 aa)
- SecE, Preprotein translocase subunit SecE (COG0690): SB49_RS00950 (WP_062052995.1, 62 aa)
- SecY, Preprotein translocase subunit SecY (COG0201): SB49_RS08705 (WP_062055731.1, 447 aa)
- Srp, Signal recognition particle GTPase Srp/Ffh (COG0541): SB49_RS08585 (WP_062055688.1, 445 aa)
- FtsY, Signal recognition particle GTPase FtsY (COG0552): SB49_RS01215 (WP_062053093.1, 320 aa)
- YidC, Membrane protein insertase Oxa1/YidC/SpoIIIJ (COG0706): SB49_RS01735 (WP_062053273.1, 616 aa)
Not found in this genome: SecB (COG1952), SecG (COG1314), Oxa1 (COG1422)

Pathway or system: Sec pathway.
